# Cytoskeleton in muscle cells - Hevea brasiliensis (rubber tree)
KEGG pathway hbr04820
Organism: Hevea brasiliensis (rubber tree) (Eukaryotes > Plants > Eudicots > Spurge family)
The steps and any description are KEGG's general ones. This genome's genes are matched to them by orthology.
Class: Cellular Processes > Cell motility

## Genes
  110640964: LIM domain-containing protein WLIM2b [K09377]
  110640965: LIM domain-containing protein WLIM2b-like [K09377]
  110648454: LIM domain-containing protein WLIM1-like [K09377]
  110660487: LIM domain-containing protein WLIM1-like [K09377]
  110648926: LIM domain-containing protein WLIM1-like [K09377]
  110669797: LIM domain-containing protein WLIM1-like [K09377]
  110664314: LIM domain-containing protein WLIM2b-like [K09377]
  110646981: LIM domain-containing protein WLIM1-like [K09377]
  110661213: LIM domain-containing protein WLIM1-like isoform X1 [K09377]
  110654642: F-actin-capping protein subunit alpha-like [K10364]
  110672872: LOW QUALITY PROTEIN: probable F-actin-capping protein subunit beta [K10365]
  110640547: probable F-actin-capping protein subunit beta isoform X1 [K10365]
  110642742: probable F-actin-capping protein subunit beta [K10365]
  110663699: enolase 1 [K01689; EC 4.2.1.11]
  110670150: enolase 2 [K01689; EC 4.2.1.11]
  110638565: enolase 2 [K01689; EC 4.2.1.11]
  110640652: cytosolic enolase 3 isoform X1 [K01689; EC 4.2.1.11]
  110640653: cytosolic enolase 3-like [K01689; EC 4.2.1.11]
  110640570: enolase 1, chloroplastic [K01689; EC 4.2.1.11]
  110648535: probable AMP deaminase [K01490; EC 3.5.4.6]
  110668468: AMP deaminase-like isoform X1 [K01490; EC 3.5.4.6]
  110672561: AMP deaminase isoform X1 [K01490; EC 3.5.4.6]
  110663800: protein SAD1/UNC-84 domain protein 1-like [K19347]
  110656831: protein SAD1/UNC-84 domain protein 1-like [K19347]
